# CALCA
Organism: Equus caballus
Protein name: Calcitonin gene-related peptide 1

Receptors in cell-cell communication lists:
1. CALCR: listed by ConnectomeDB2025; inferred from the human pair; PMID 10342886, 11023820, 11033437, 12565884, 16531504, 7588285, 9487987
2. CALCRL: listed by ConnectomeDB2025; inferred from the human pair; PMID 12234182, 14668209, 8626685, 9620797
3. CRCP: listed by ConnectomeDB2025; inferred from the human pair; PMID 22315449
4. RAMP1: listed by ConnectomeDB2025; inferred from the human pair; PMID 11023820, 12234182, 12565884, 14722252, 15692146, 16531504, 18599553, 26125036, 30139742, 9620797
5. RAMP2: listed by ConnectomeDB2025; inferred from the human pair; PMID 16531504
6. RAMP3: listed by ConnectomeDB2025; inferred from the human pair; PMID 12565884, 14722252, 15692146, 18599553, 30139742